Organism: Actibacterium atlanticum. Proteins placed by automatic annotation (unreviewed entries).

Sub-pathway: L-glutamate from L-proline
Step 2 of 2: L-glutamate gamma-semialdehyde dehydrogenase (EC 1.2.1.88); proline dehydrogenase (EC 1.5.5.2). Genes: ATO10_06726 (A0A058ZP68)
  L-glutamate 5-semialdehyde + NAD(+) + H2O = L-glutamate + NADH + 2 H(+) [RHEA:30235]
  L-proline + a quinone = (S)-1-pyrroline-5-carboxylate + a quinol + H(+) [RHEA:23784]

Pathway: L-proline degradation into L-glutamate (amino-acid degradation) in Actibacterium atlanticum.
